Organism: Zea mays Oh43
Source: MaizeGDB_E2P2_Oh43 E2P2 pathway table (computationally predicted pathway/genome database)

Reaction steps:
1. 4 H2O + GTP => 3 H+ + 2 phosphate + 2,5-diamino-6-(5-phospho-D-ribosylamino)pyrimidin-4(3H)-one + formate (EC 3.5.4.25)
   enzyme: GTP cyclohydrolase II, encoded by Zm00039ab034250, Zm00039ab185190, Zm00039ab249960, Zm00039ab359180
2. H+ + H2O + 2,5-diamino-6-(5-phospho-D-ribosylamino)pyrimidin-4(3H)-one => 5-amino-6-(5-phospho-D-ribosylamino)uracil + ammonium (EC 3.5.4.26)
   enzyme: diaminohydroxyphosphoribosylaminopyrimidine deaminase, encoded by Zm00039ab001260, Zm00039ab001280, Zm00039ab247310
3. 5-amino-6-(5-phospho-D-ribosylamino)uracil + NADPH + H+ => 5-amino-6-(5-phospho-D-ribitylamino)uracil + NADP+ (EC 1.1.1.193)
   enzyme: 5-amino-6-(5-phosphoribosylamino)uracil reductase, encoded by Zm00039ab246290
4. 5-amino-6-(5-phospho-D-ribitylamino)uracil + H2O => 5-amino-6-(D-ribitylamino)uracil + phosphate (EC 3.1.3.104)
   enzyme: 5-amino-6-(5-phospho-D-ribitylamino)uracil phosphatase, encoded by Zm00039ab096670, Zm00039ab171230, Zm00039ab287510, Zm00039ab423600, Zm00039ab438840
5. D-ribulose 5-phosphate => H+ + formate + 1-deoxy-L-glycero-tetrulose 4-phosphate (EC 4.1.99.12)
   enzyme: 3,4-dihydroxy-2-butanone-4-phosphate synthase, encoded by Zm00039ab185190, Zm00039ab249960
6. 5-amino-6-(D-ribitylamino)uracil + 1-deoxy-L-glycero-tetrulose 4-phosphate => H+ + 6,7-dimethyl-8-(1-D-ribityl)lumazine + phosphate + 2 H2O (EC 2.5.1.78)
   enzyme: 6,7-dimethyl-8-ribityllumazine synthase, encoded by Zm00039ab068510, Zm00039ab428670, Zm00039ab441890
   follows step 4
7. H+ + 2 6,7-dimethyl-8-(1-D-ribityl)lumazine => 5-amino-6-(D-ribitylamino)uracil + riboflavin (EC 2.5.1.9)
   enzyme: riboflavin synthase, encoded by Zm00039ab418980, Zm00039ab419200
8. ATP + riboflavin => FMN + ADP + H+ (EC 2.7.1.26)
   enzyme: riboflavin kinase, encoded by Zm00039ab113650, Zm00039ab283400, Zm00039ab378690
9. FMN + ATP + H+ <=> FAD + diphosphate (EC 2.7.7.2)
   enzyme: FAD synthase, encoded by Zm00039ab061600, Zm00039ab129050, Zm00039ab129750, Zm00039ab340460

Genes (25): Zm00039ab034250, Zm00039ab185190, Zm00039ab249960, Zm00039ab359180, Zm00039ab001260, Zm00039ab001280, Zm00039ab247310, Zm00039ab246290, Zm00039ab096670, Zm00039ab171230, Zm00039ab287510, Zm00039ab423600, Zm00039ab438840, Zm00039ab068510, Zm00039ab428670, Zm00039ab441890, Zm00039ab418980, Zm00039ab419200, Zm00039ab113650, Zm00039ab283400, Zm00039ab378690, Zm00039ab061600, Zm00039ab129050, Zm00039ab129750, Zm00039ab340460

Pathway name: flavin biosynthesis I (bacteria and plants)

Identifier: RIBOSYN2-PWY
Synonyms: riboflavin, FMN and FAD biosynthesis; vitamin B2 biosynthesis
Pathway class: Flavin Biosynthesis
Evidence in the reference record: experimental

Summary (from the reference record of this pathway):
General background: Riboflavin (vitamin B2) is produced exclusively in microorganisms and plants and has to be taken up by humans through their diet. In addition, a large amount of riboflavin is manufactured biotechnically to satisfy the need for this vitamin in human and animal nutrition and as a food colorant [PMID 16010344]. Riboflavin is the precursor for the flavocoenzymes FMN and FAD which constitute essential cofactors in crucial life processes in all organisms such as electron transport, photosynthesis, fatty acid oxidation and vitamin metabolism [PMID 16183635]. About the pathway: The biosynthesis of riboflavin is fed by two branches and is built from one molecule of GTP and two molecules of ribulose 5-phosphate. The first committed step in the pathway is catalyzed by GTP cyclohydrolase II which is a bifunctional enzyme also expressing 3,4-dihydroxy-2-butanone 4-phosphate synthase activity. Therefore the enzyme catalyzes the first steps in both branches, i.e. the formation of the pyrimidine and of the carbohydrate from GTP and ribulose-5-phosphate, respectively [PMID 7642114] [PMID 10783978]. The deamination of the reaction product 2,5-diamino-6-ribosylamino-4(3H)-pyrimidinone 5'-phosphate to form 5-amino-6-ribosylamino-2,4(1H,3H)-pyrimidinedione 5'-phosphate is carried out by diaminohydroxyphosphoribosylaminopyrimidine deaminase which activity has been demonstrated in Arabidopsis thaliana [PMID 15208317]. The further metabolization to 5-amino-6-ribitylamino-2,4(1H,3H)-pyrimidinedione occurs by the consecutive action of a reductase and a phosphatase which both have not yet been identified in Arabidopsis. The condensation of that pyrimidine derivative with 3,4-dihydroxy-2-butanone-4-phosphate (from the ribulose 5-phosphate branch) to afford 6,7-dimethyl-8-ribityllumazine is carried out by 6,7-dimethyl-8-ribityllumazine (DMRL) synthase [PMID 10419541], an enzyme with a complex structure of 60 identical 16.5-kDa subunits [PMID 10595538]. The following dismutation of 6,7-dimethyl-8-ribityllumazine to form riboflavin is catalyzed by riboflavin synthase. The dismutation side-product 5-amino-6-ribitylamino-2,4(1H,3H)-pyrimidinedione is than recycled and fed back to the riboflavin biosynthetic route [PMID 15927885]. Beyond the scope of riboflavin biosynthesis the formation of the flavocoenzymes FMN and FAD is catalyzed by two phosphotransferases, i.e. riboflavin kinase and FMN adenylyltransferase, respectively. The former enzyme has been identified and characterized in Arabidopsis actually demonstrating the bifunctional nature of the enzyme as riboflavin synthase/FMN hydrolase [PMID 16183635].
